A KEGG organism pathway
Organism: Coffea arabica (coffee) (Eukaryotes > Plants > Eudicots > Madder family)
Projected from a reference pathway through KEGG orthologs, so not all of it need apply to this organism.
Only part of this genome's gene assignments is listed here.

Reactions
* 3-Hydroxypropionyl-CoA <=> 3-Hydroxypropanoate. 3-Hydroxypropanoate + CoA <=> 3-Hydroxypropionyl-CoA + H2O (R03158, EC 3.1.2.4). Catalysed by 3-hydroxyisobutyryl-CoA hydrolase: 113691095, 113692396, 113722522, 113727010, 113732097.
* 3-Hydroxypropanoate <=> 3-Oxopropanoate. 3-Hydroxypropanoate + NAD+ <=> 3-Oxopropanoate + NADH + H+ (R01608, EC 1.1.1.59). Catalysed by 3-hydroxyisobutyrate/3-hydroxypropionate dehydrogenase: 113708910.
* L-Aspartate => beta-Alanine. L-Aspartate <=> beta-Alanine + CO2 (R00489, EC 4.1.1.15). Catalysed by glutamate decarboxylase: 113715653.
* Spermine => Spermidine + 3-Aminopropanal. Spermine + Oxygen + H2O <=> Spermidine + 3-Aminopropanal + Hydrogen peroxide (R09076, EC 1.5.3.16). Catalysed by polyamine oxidase: 113727109.
* Spermidine => 1,3-Diaminopropane + 4-Aminobutyraldehyde. Spermidine + Oxygen + H2O <=> 1,3-Diaminopropane + 4-Aminobutyraldehyde + Hydrogen peroxide (R01914, EC 1.5.3.14). Catalysed by polyamine oxidase: 113727109.

The pathway described above: beta-Alanine metabolism - Coffea arabica (coffee)
KEGG pathway carb00410
Class: Metabolism > Metabolism of other amino acids
